Organism: Leptospira harrisiae. Proteins placed by automatic annotation (unreviewed entries).

Other members. Genes: CH364_03905 (A0A2N0AM81)

Pathway: protein lipoylation via exogenous pathway (protein modification) in Leptospira harrisiae.
